Organism: Limnovirga soli. Proteins placed by automatic annotation (unreviewed entries).

Sub-pathway: ADP-L-glycero-beta-D-manno-heptose from D-glycero-beta-D-manno-heptose 7-phosphate
Step 4 of 4: ADP-glyceromanno-heptose 6-epimerase (EC 5.1.3.20). Genes: rfaD (GD597_17400, A0A8J8FFN8)
  ADP-D-glycero-beta-D-manno-heptose = ADP-L-glycero-beta-D-manno-heptose [RHEA:17577]

Pathway: ADP-L-glycero-beta-D-manno-heptose biosynthesis (nucleotide-sugar biosynthesis) in Limnovirga soli.
